Organism: Escherichia coli. Proteins placed by automatic annotation (unreviewed entries).

Member: dTDP-4-dehydrorhamnose 3,5-epimerase (EC 5.1.3.13). Genes: rmlC (D9J61_07965, A6M9B2), rmlC (BRV02_004001, A6M9D3), rmlC (A6MEZ7), rmlC (GNW61_12975, A6MF09), rmlC (ECOS88_2137, A9C4E1), rmlC (BKL28_000593, B3U3Q1), rmlC (GGB84_003333, D2X3D5), rmlC (CIG67_12425, D7P6C3), rmlC (HLZ50_19665, D7PFC0), rmlC (BGM66_002862, E2DNK6), rmlC (BvCmsKKP061_01878, E5FGD9), rmlC (NCTC10082_04261, Q2VJ38), rmlC (GOP25_08010, Q45XG8), rmlC (ABE91_016325, Q8GNF7), rmlC (EPS76_19330, A0A066T4C0)
  dTDP-4-dehydro-6-deoxy-alpha-D-glucose = dTDP-4-dehydro-beta-L-rhamnose [RHEA:16969]
Member: dTDP-4-dehydrorhamnose reductase (EC 1.1.1.133). Genes: qnlA (BG944_003265, A3E2D0), qnlA (A5WZ56), rmlD (D9J61_07975, A6M9B0), rmlD (JNA65_13575, A6M9D1), rmlD (A6MEZ5), rmlD (GNW61_12965, A6MF07), rmlD (BKL28_000600, B3U3P5), qnlA (NQD80_26170, B5T077), rmlD (FWK02_21240, B8QSJ3), rmlD (CIG67_12435, D7P6C1), rmlD (EIA08_05075, D7PDT7), rmlD (NCTC9075_02596, D7PDW0), rmlD (BGM66_002860, E2DNK4), rmlD (NCTC10082_04259, Q2VJ40), rmlD (GOP25_08020, Q45XH0), rmlD (ABE91_016335, Q8GNF9), rfbD (EPS76_27780, A0A023KZ82), rmlD (C719_000054, A0A0C3MTF3)
  dTDP-beta-L-rhamnose + NADP(+) = dTDP-4-dehydro-beta-L-rhamnose + NADPH + H(+) [RHEA:21796]

Pathway: dTDP-L-rhamnose biosynthesis (carbohydrate biosynthesis) in Escherichia coli.
